Spermidine biosynthesis in Corynebacterium kalinowskii

Class: Amine and polyamine biosynthesis. Proteins placed by automatic annotation (unreviewed entries).

Sub-pathway: spermidine from putrescine
Step 1 of 1: spermidine synthase (EC 2.5.1.16). Genes: speE (CKALI_01745, A0A6B8W0J7)
  S-adenosyl 3-(methylsulfanyl)propylamine + putrescine = S-methyl-5'-thioadenosine + spermidine + H(+) [RHEA:12721]
